Organism: Anthoceros agrestis
Source: MapMan bin assignment (PLAZA 5.0)

Genes assigned to this bin (7):
AagrBONN_evm.TU.Sc2ySwM_117.3659 AagrBONN_evm.TU.Sc2ySwM_228.2565 AagrBONN_evm.TU.Sc2ySwM_228.4132 AagrBONN_evm.TU.Sc2ySwM_344.2474 AagrBONN_evm.TU.Sc2ySwM_344.2679 AagrBONN_evm.TU.Sc2ySwM_344.4837 AagrBONN_evm.TU.Sc2ySwM_344.4843

MapMan bin: Chromatin organisation > chromatin structure > DNA wrapping > histone (H2A)
Identifier: 12.1.1.1
Parent bin: Chromatin organisation > chromatin structure > DNA wrapping
